# Acinetobacter sp. CE-15

Carbohydrate-active enzymes of this genome, by CAZy family (locus or protein name [GenBank protein]).
Taxonomy ID: 3425693
Lineage: cellular organisms; Bacteria; Pseudomonadati; Pseudomonadota; Gammaproteobacteria; Moraxellales; Moraxellaceae; Acinetobacter; unclassified Acinetobacter
Glycoside Hydrolases (GH) in 16 proteins; GlycosylTransferases (GT) in 27 proteins; Carbohydrate Esterases (CE) in 3 proteins; Carbohydrate-Binding Modules (CBM) in 7 proteins

GH3
  ACQ7EO_18465 (NagZ) [XWU99524.1]
GH19
  ACQ7EO_17510 [XWU99341.1]
GH23
  ACQ7EO_10185 [XWV01992.1]
  ACQ7EO_18750 [XWU99573.1]
  ACQ7EO_16065 [XWU99082.1]
  ACQ7EO_16080 [XWV02198.1]
GH23+CBM50+CBM50+CBM50+CBM50+CBM50+CBM50+CBM50+CBM50
  ACQ7EO_15255 [XWU98943.1]
GH24
  ACQ7EO_10585 [XWV02067.1]
GH25
  ACQ7EO_20435 [XWU99881.1]
GH73
  ACQ7EO_07770 [XWV01532.1]
GH103
  ACQ7EO_21390 [XWV00058.1]
  ACQ7EO_15155 (MltB) [XWU98924.1]
GH108
  ACQ7EO_04525 [XWV00915.1]
  ACQ7EO_07835 [XWV01545.1]
GHnc
  ACQ7EO_04540 [XWV00918.1]
GT2
  ACQ7EO_16915 (PgaC) [XWU99228.1]
  ACQ7EO_15655 [XWU99013.1]
  ACQ7EO_08050 [XWV01587.1]
  ACQ7EO_12465 [XWU98406.1]
  ACQ7EO_00400 [XWV00155.1]
GT4
  ACQ7EO_00415 [XWV00158.1]
  ACQ7EO_02600 [XWV00561.1]
  ACQ7EO_00435 [XWV00162.1]
  ACQ7EO_00410 [XWV00157.1]
GT19
  ACQ7EO_09545 (LpxB) [XWV01869.1]
GT25
  ACQ7EO_18165 [XWU99467.1]
  ACQ7EO_18185 [XWU99471.1]
  ACQ7EO_18190 [XWU99472.1]
  ACQ7EO_18205 [XWU99475.1]
  ACQ7EO_18195 [XWU99473.1]
GT28
  ACQ7EO_20585 (MurG) [XWU99910.1]
GT30
  ACQ7EO_00570 [XWV00184.1]
GT51
  ACQ7EO_01465 (PonA) [XWV00350.1]
  ACQ7EO_05835 (MtgA) [XWV01168.1]
  ACQ7EO_14760 (MrcB) [XWU98848.1]
GT73
  ACQ7EO_18175 [XWU99469.1]
GT119
  ACQ7EO_10075 (RodA) [XWV01970.1]
  ACQ7EO_01125 (FtsW) [XWV00287.1]
  ACQ7EO_15150 (RodA) [XWU98923.1]
GT121
  ACQ7EO_19635 [XWU99739.1]
  ACQ7EO_18140 (fragment) [XWU99462.1]
GTnc
  ACQ7EO_18200 [XWU99474.1]
CE4
  ACQ7EO_10605 (PuuE) [XWV02071.1]
CE4+GH153
  ACQ7EO_16920 (PgaB) [XWU99229.1]
CE11
  ACQ7EO_20555 (LpxC) [XWU99904.1]
CBM50
  ACQ7EO_00695 [XWV00207.1]
  ACQ7EO_03380 (LysM) [XWV00708.1]
  ACQ7EO_00850 [XWV00237.1]
  ACQ7EO_13090 [XWU98523.1]
CBM50+CBM50
  ACQ7EO_21140 [XWV02232.1]
CBMnc
  ACQ7EO_09690 [XWV01894.1]